Pathway: Protein export - Vibrio campbellii ATCC BAA-1116
KEGG pathway vca03060
Organism: Vibrio campbellii ATCC BAA-1116 (Prokaryotes > Bacteria > other Gammaproteobacteria > Vibrio)
Derived from the reference map by orthology, which does not show that the pathway is active here.
Class: Genetic Information Processing > Folding, sorting and degradation

The protein export is the active transport of proteins from the cytoplasm to the exterior of the cell, or to the periplasmic compartment in Gram-negative bacteria. The sec dependent pathway is the general protein export system that transports newly synthesized proteins into or across the cell membrane. The translocation channel is formed from a conserved trimeric membrane protein complex, called the Sec61/SecY complex. The twin-arginine translocation (Tat) pathway is another protein transport system that transports folded proteins in bacteria, archaea, and chloroplasts. Many Tat systems comprise three functionally different membrane proteins, TatA, TatB, and TatC, but TatA and TatE seem to have overlapping functions, with TatA having by far the more important role.

Genes
- secY (M892_09120): preprotein translocase subunit SecY [K03076]
- secE (M892_11500): preprotein translocase subunit SecE [K03073]
- M892_14085: preprotein translocase subunit SecG [K03075]
- secD (M892_07665): preprotein translocase subunit SecD [K03072]
- secD (M892_24560): Sec-SRP/protein-export membrane protein SecD [K03072]
- M892_07660: preprotein translocase subunit SecF [K03074]
- secF (M892_24555): Sec-SRP/protein-export membrane protein SecF [K03074]
- M892_07670: preprotein translocase subunit YajC [K03210]
- M892_10565: membrane protein insertase [K03217]
- secA (M892_08345): preprotein translocase subunit SecA [K03070; EC 7.4.2.8]
- M892_11995: preprotein translocase subunit SecB [K03071]
- M892_13685: signal recognition particle protein Srp54 [K03106; EC 3.6.5.4]
- M892_11285: cell division protein FtsY [K03110]
- M892_05620: arsenic transporter ATPase [K01551; EC 7.3.2.7, 7.3.-.-]
- tatA (M892_09990): Tat/twin arginine translocation protein TatA [K03116]
- M892_09985: Tat/twin arginine translocation protein TatB [K03117]
- M892_09980: Tat/twin arginine-targeting protein translocase TatC [K03118]
- M892_13420: signal peptidase [K03100; EC 3.4.21.89]
- M892_08000: peptidase A8 [K03101; EC 3.4.23.36]
